A KEGG organism pathway
Organism: Christiangramia fulva (Prokaryotes > Bacteria > Bacteroidota > Christiangramia)
Projected from a reference pathway through KEGG orthologs, so not all of it need apply to this organism.

Reaction sequence 1
(1) alpha-D-Glucose => alpha-D-Glucose 6-phosphate. ATP + alpha-D-Glucose <=> ADP + alpha-D-Glucose 6-phosphate (R01786, EC 2.7.1.2). Catalysed by glucokinase: C7S20_07505. Alternatively: Polyphosphate + alpha-D-Glucose <=> Polyphosphate + alpha-D-Glucose 6-phosphate (R02189, EC 2.7.1.63). Catalysed by polyphosphate glucokinase: C7S20_01105.
(2) alpha-D-Glucose 6-phosphate <=> D-Fructose 6-phosphate (R13199, EC 5.3.1.9). Catalysed by glucose-6-phosphate isomerase: C7S20_06585.
(3) D-Fructose 6-phosphate => D-Fructose 1,6-bisphosphate. ATP + D-Fructose 6-phosphate <=> ADP + D-Fructose 1,6-bisphosphate (R00756, EC 2.7.1.11). Catalysed by 6-phosphofructokinase 1: pfkA (C7S20_17935), pfkA (C7S20_14640), C7S20_12330.
(4) D-Fructose 1,6-bisphosphate <=> Glycerone phosphate + D-Glyceraldehyde 3-phosphate (R01068, EC 4.1.2.13). Catalysed by fructose-bisphosphate aldolase, class II: C7S20_09770; fructose-bisphosphate aldolase, class I: C7S20_11710.
(5) Glycerone phosphate <=> D-Glyceraldehyde 3-phosphate. D-Glyceraldehyde 3-phosphate <=> Glycerone phosphate (R01015, EC 5.3.1.1). Catalysed by triosephosphate isomerase (TIM): C7S20_09985.
(6) D-Glyceraldehyde 3-phosphate <=> 3-Phospho-D-glyceroyl phosphate. D-Glyceraldehyde 3-phosphate + Orthophosphate + NAD+ <=> 3-Phospho-D-glyceroyl phosphate + NADH + H+ (R01061, EC 1.2.1.12, 1.2.1.59). Catalysed by glyceraldehyde 3-phosphate dehydrogenase (phosphorylating): C7S20_00635, gap (C7S20_01515), gap (C7S20_17930); glyceraldehyde-3-phosphate dehydrogenase (NAD(P)+) (phosphorylating): C7S20_15660. Alternatively: D-Glyceraldehyde 3-phosphate + Orthophosphate + NADP+ <=> 3-Phospho-D-glyceroyl phosphate + NADPH + H+ (R01063, EC 1.2.1.59). Catalysed by glyceraldehyde-3-phosphate dehydrogenase (NAD(P)+) (phosphorylating): C7S20_15660.
(7) 3-Phospho-D-glyceroyl phosphate <=> 3-Phospho-D-glycerate. ATP + 3-Phospho-D-glycerate <=> ADP + 3-Phospho-D-glyceroyl phosphate (R01512, EC 2.7.2.3). Catalysed by phosphoglycerate kinase: pgk (C7S20_05950).
(8) 3-Phospho-D-glycerate <=> 2-Phospho-D-glycerate. 2-Phospho-D-glycerate <=> 3-Phospho-D-glycerate (R01518, EC 5.4.2.12). Catalysed by 2,3-bisphosphoglycerate-independent phosphoglycerate mutase: C7S20_09905.
(9) 2-Phospho-D-glycerate <=> Phosphoenolpyruvate. 2-Phospho-D-glycerate <=> Phosphoenolpyruvate + H2O (R00658, EC 4.2.1.11). Catalysed by enolase 1/2/3: C7S20_01960.
(10) Phosphoenolpyruvate => Pyruvate. ATP + Pyruvate <=> ADP + Phosphoenolpyruvate (R00200, EC 2.7.1.40). Catalysed by pyruvate kinase: pyk (C7S20_05150).

Reaction sequence 2
(1) Oxaloacetate => Phosphoenolpyruvate. ATP + Oxaloacetate <=> ADP + Phosphoenolpyruvate + CO2 (R00341, EC 4.1.1.49). Catalysed by phosphoenolpyruvate carboxykinase (ATP): pckA (C7S20_08070).
(2) Phosphoenolpyruvate <=> 2-Phospho-D-glycerate. Reaction R00658 (C7S20_01960), as in step 9 of reaction sequence 1.
(3) 2-Phospho-D-glycerate <=> 3-Phospho-D-glycerate. Reaction R01518 (C7S20_09905), as in step 8 of reaction sequence 1.
(4) 3-Phospho-D-glycerate <=> 3-Phospho-D-glyceroyl phosphate. Reaction R01512 (pgk), as in step 7 of reaction sequence 1.
(5) 3-Phospho-D-glyceroyl phosphate <=> D-Glyceraldehyde 3-phosphate. Reaction R01061 (C7S20_00635, gap, C7S20_15660), as in step 6 of reaction sequence 1. Alternatively: Reaction R01063 (C7S20_15660), as in step 6 of reaction sequence 1.
(6) D-Glyceraldehyde 3-phosphate <=> Glycerone phosphate. Reaction R01015 (C7S20_09985), as in step 5 of reaction sequence 1.
(7) Glycerone phosphate + D-Glyceraldehyde 3-phosphate <=> D-Fructose 1,6-bisphosphate. Reaction R01068 (C7S20_09770, C7S20_11710), as in step 4 of reaction sequence 1.
(8) D-Fructose 1,6-bisphosphate => D-Fructose 6-phosphate. D-Fructose 1,6-bisphosphate + H2O <=> D-Fructose 6-phosphate + Orthophosphate (R00762, EC 3.1.3.11). Catalysed by fructose-1,6-bisphosphatase I: C7S20_04340, C7S20_10565.

Reaction sequence 3
(1) Pyruvate + Thiamin diphosphate => 2-(alpha-Hydroxyethyl)thiamine diphosphate. Pyruvate + Thiamin diphosphate <=> 2-(alpha-Hydroxyethyl)thiamine diphosphate + CO2 (R00014, EC 1.2.4.1). Catalysed by pyruvate dehydrogenase E1 component subunit alpha: pdhA (C7S20_02335); pyruvate dehydrogenase E1 component subunit beta: C7S20_09380; pyruvate dehydrogenase E1 component: aceE (C7S20_03385).
(2) 2-(alpha-Hydroxyethyl)thiamine diphosphate + Enzyme N6-(lipoyl)lysine <=> [Dihydrolipoyllysine-residue acetyltransferase] S-acetyldihydrolipoyllysine + Thiamin diphosphate (R03270, EC 1.2.4.1). Catalysed by pyruvate dehydrogenase E1 component subunit alpha: pdhA; pyruvate dehydrogenase E1 component subunit beta: C7S20_09380; pyruvate dehydrogenase E1 component: aceE.
(3) [Dihydrolipoyllysine-residue acetyltransferase] S-acetyldihydrolipoyllysine <=> Acetyl-CoA + Enzyme N6-(dihydrolipoyl)lysine. Acetyl-CoA + Enzyme N6-(dihydrolipoyl)lysine <=> CoA + [Dihydrolipoyllysine-residue acetyltransferase] S-acetyldihydrolipoyllysine (R02569, EC 2.3.1.12). Catalysed by pyruvate dehydrogenase E2 component (dihydrolipoyllysine-residue acetyltransferase): C7S20_03390, C7S20_02330.
* Alternative to steps 1-3: Pyruvate => Acetyl-CoA. Pyruvate + CoA + NAD+ <=> Acetyl-CoA + CO2 + NADH + H+ (R00209, EC 1.2.1.104). Catalysed by pyruvate dehydrogenase E1 component subunit alpha: pdhA; pyruvate dehydrogenase E1 component subunit beta: C7S20_09380; pyruvate dehydrogenase E1 component: aceE; dihydrolipoyl dehydrogenase: lpdA (C7S20_03395), lpdA (C7S20_18100), lpdA (C7S20_16430); pyruvate dehydrogenase E2 component (dihydrolipoyllysine-residue acetyltransferase): C7S20_03390, C7S20_02330. Alternatively: 2 Reduced ferredoxin + Acetyl-CoA + CO2 + 2 H+ <=> 2 Oxidized ferredoxin + Pyruvate + CoA (R01196, EC 1.2.7.1, 1.2.7.11). Catalysed by 2-oxoglutarate/2-oxoacid ferredoxin oxidoreductase subunit alpha: C7S20_03470; 2-oxoglutarate/2-oxoacid ferredoxin oxidoreductase subunit beta: C7S20_03475; pyruvate-ferredoxin/flavodoxin oxidoreductase: nifJ (C7S20_03460). Alternatively: Pyruvate + CoA + Oxidized flavodoxin <=> Acetyl-CoA + CO2 + Reduced flavodoxin (R10866, EC 1.2.8.1). Catalysed by pyruvate-ferredoxin/flavodoxin oxidoreductase: nifJ.
(4) Enzyme N6-(dihydrolipoyl)lysine <=> Enzyme N6-(lipoyl)lysine. Enzyme N6-(dihydrolipoyl)lysine + NAD+ <=> Enzyme N6-(lipoyl)lysine + NADH + H+ (R07618, EC 1.8.1.4). Catalysed by dihydrolipoyl dehydrogenase: lpdA.

Further reactions
* alpha-D-Glucose <=> beta-D-Glucose (R01602, EC 5.1.3.3). Catalysed by aldose 1-epimerase: C7S20_18075, C7S20_13705.
* beta-D-Glucose => beta-D-Glucose 6-phosphate. ATP + beta-D-Glucose <=> ADP + beta-D-Glucose 6-phosphate (R01600, EC 2.7.1.2). Catalysed by glucokinase: C7S20_07505.
* beta-D-Glucose => beta-D-Glucose 6-phosphate. Polyphosphate + beta-D-Glucose <=> Polyphosphate + beta-D-Glucose 6-phosphate (R02187, EC 2.7.1.63). Catalysed by polyphosphate glucokinase: C7S20_01105.
* alpha-D-Glucose 6-phosphate <=> beta-D-Glucose 6-phosphate (R02739, EC 5.3.1.9). Catalysed by glucose-6-phosphate isomerase: C7S20_06585.
* alpha-D-Glucose 6-phosphate <=> beta-D-Fructose 6-phosphate (R02740, EC 5.3.1.9). Catalysed by glucose-6-phosphate isomerase: C7S20_06585.
* D-Glyceraldehyde 3-phosphate => 3-Phospho-D-glycerate. D-Glyceraldehyde 3-phosphate + NADP+ + H2O <=> 3-Phospho-D-glycerate + NADPH + H+ (R01058, EC 1.2.1.9). Catalysed by glyceraldehyde-3-phosphate dehydrogenase (NADP+): C7S20_18230.
* Pyruvate <=> Phosphoenolpyruvate. ATP + Pyruvate + H2O <=> AMP + Phosphoenolpyruvate + Orthophosphate (R00199, EC 2.7.9.2). Catalysed by pyruvate, water dikinase: C7S20_07380.
* Acetate => Acetyl-CoA. ATP + Acetate + CoA <=> AMP + Diphosphate + Acetyl-CoA (R00235, EC 6.2.1.1). Catalysed by acetyl-CoA synthetase: acs (C7S20_18810), acs (C7S20_16635).
* Ethanol <=> Acetaldehyde. Ethanol + NADP+ <=> Acetaldehyde + NADPH + H+ (R00746, EC 1.1.1.2). Catalysed by alcohol dehydrogenase (NADP+): C7S20_16460; alcohol dehydrogenase (NADP+): C7S20_11945.
* Ethanol <=> Acetaldehyde. Ethanol + NAD+ <=> Acetaldehyde + NADH + H+ (R00754, EC 1.1.1.1). Catalysed by alcohol dehydrogenase, propanol-preferring: C7S20_10030.
* D-Glucose 1-phosphate => alpha-D-Glucose. D-Glucose 1-phosphate + H2O <=> alpha-D-Glucose + Orthophosphate (R00947, EC 3.1.3.10). Catalysed by glucose-1-phosphatase: C7S20_00575.
* D-Glucose 1-phosphate <=> alpha-D-Glucose 6-phosphate (R00959, EC 5.4.2.2). Catalysed by phosphoglucomutase: C7S20_16190.

Compounds on the reference map, across all species
Pyruvate; Acetyl-CoA; D-Glucose; Acetate; Oxaloacetate; Thiamin diphosphate; Phosphoenolpyruvate; Acetaldehyde; D-Fructose 6-phosphate; D-Glucose 1-phosphate; Glycerone phosphate; D-Glyceraldehyde 3-phosphate; (S)-Lactate; 3-Phospho-D-glycerate; beta-D-Glucose; 3-Phospho-D-glyceroyl phosphate; alpha-D-Glucose; D-Fructose 1,6-bisphosphate; Ethanol; 2-Phospho-D-glycerate; alpha-D-Glucose 6-phosphate; 2,3-Bisphospho-D-glycerate; beta-D-Glucose 6-phosphate; Salicin; 2-(alpha-Hydroxyethyl)thiamine diphosphate; Arbutin; Arbutin 6-phosphate; Salicin 6-phosphate; Enzyme N6-(lipoyl)lysine; Enzyme N6-(dihydrolipoyl)lysine; [Dihydrolipoyllysine-residue acetyltransferase] S-acetyldihydrolipoyllysine

The pathway described above: Glycolysis / Gluconeogenesis - Christiangramia fulva
KEGG pathway grs00010
Class: Metabolism > Carbohydrate metabolism

Glycolysis is the process of converting glucose into pyruvate and generating small amounts of ATP (energy) and NADH (reducing power). It is a central pathway that produces important precursor metabolites: six-carbon compounds of glucose-6P and fructose-6P and three-carbon compounds of glycerone-P, glyceraldehyde-3P, glycerate-3P, phosphoenolpyruvate, and pyruvate. Acetyl-CoA, another important precursor metabolite, is produced by oxidative decarboxylation of pyruvate. When the enzyme genes of this pathway are examined in completely sequenced genomes, the reaction steps of three-carbon compounds from glycerone-P to pyruvate form a conserved core module, which is found in almost all organisms and which sometimes contains operon structures in bacterial genomes. Gluconeogenesis is a synthesis pathway of glucose from noncarbohydrate precursors. It is essentially a reversal of glycolysis with minor variations of alternative paths.

Modules complete in this genome
* Glycolysis, core module involving three-carbon compounds (M00002)
* Gluconeogenesis, oxaloacetate => fructose-6P (M00003)
* Glycolysis (Embden-Meyerhof pathway), glucose => pyruvate (M00001)
* Pyruvate oxidation, pyruvate => acetyl-CoA (M00307)

Related pathways
* Citrate cycle (TCA cycle); Pentose phosphate pathway; Starch and sucrose metabolism; Pyruvate metabolism; Propanoate metabolism; Carbon fixation by Calvin cycle
